Protein homeostasis > ubiquitin-proteasome system > ubiquitin-fold protein conjugation > ubiquitin conjugation (ubiquitylation)
Miscanthus sinensis, MapMan bin assignment (PLAZA 5.0)

Identifier: 19.2.2.1
Parent bin: Protein homeostasis > ubiquitin-proteasome system > ubiquitin-fold protein conjugation
Child terms with annotated genes: Protein homeostasis > ubiquitin-proteasome system > ubiquitin-fold protein conjugation > ubiquitin conjugation (ubiquitylation) > ubiquitin-fold protein (UBQ) (19); Protein homeostasis > ubiquitin-proteasome system > ubiquitin-fold protein conjugation > ubiquitin conjugation (ubiquitylation) > ubiquitin-activating E1 protein (UBA) (8); Protein homeostasis > ubiquitin-proteasome system > ubiquitin-fold protein conjugation > ubiquitin conjugation (ubiquitylation) > ubiquitin-conjugating E2 protein (UBC) (26); Protein homeostasis > ubiquitin-proteasome system > ubiquitin-fold protein conjugation > ubiquitin conjugation (ubiquitylation) > ubiquitin-ligase E3 activities (514); Protein homeostasis > ubiquitin-proteasome system > ubiquitin-fold protein conjugation > ubiquitin conjugation (ubiquitylation) > polyubiquitination (24); Protein homeostasis > ubiquitin-proteasome system > ubiquitin-fold protein conjugation > ubiquitin conjugation (ubiquitylation) > ubiquitin receptor regulatory protein (DA1) (11)

Protein homeostasis > ubiquitin-proteasome system > ubiquitin-fold protein conjugation > ubiquitin conjugation (ubiquitylation) > ubiquitin-fold protein (UBQ) (19):
- Misin18G224600
- Misin19G270300
- Misin18G224800
- Misin07G048900
- Misin18G193900
- Misin19G269800
- MisinT181600
- Misin13G005400
- MisinT258600
- Misin08G043500
- Misin19G217700
- Misin12G228600
- Misin08G043600
- Misin19G216800
- Misin08G248500
- MisinT150900
- Misin07G452500
- Misin12G232100
- Misin18G232800

Protein homeostasis > ubiquitin-proteasome system > ubiquitin-fold protein conjugation > ubiquitin conjugation (ubiquitylation) > ubiquitin-activating E1 protein (UBA) (8):
- Misin01G384600
- Misin02G378900
- Misin04G406900
- Misin14G018600
- Misin15G038500
- MisinT104400
- MisinT178400
- MisinT202800

Protein homeostasis > ubiquitin-proteasome system > ubiquitin-fold protein conjugation > ubiquitin conjugation (ubiquitylation) > ubiquitin-conjugating E2 protein (UBC) (26):
Misin01G054000 Misin01G216100 Misin01G382000 Misin02G130800 Misin02G131200 Misin02G368200 Misin02G474900 Misin03G007700 Misin03G139400 Misin04G000900 Misin05G041300 Misin05G219700 Misin05G406900 Misin06G219000 Misin06G374000 Misin14G150900 Misin15G203100 Misin16G225900 Misin17G239800 Misin18G060200 Misin18G215700 Misin18G215800 Misin19G064600 Misin19G212900 Misin19G213000
MisinT447300

Protein homeostasis > ubiquitin-proteasome system > ubiquitin-fold protein conjugation > ubiquitin conjugation (ubiquitylation) > ubiquitin-ligase E3 activities (514):
Misin18G124100 Misin06G142500 Misin02G473600 Misin01G427500 Misin06G221700 Misin01G428200 MisinT274000 Misin06G403000 Misin09G206100 Misin03G109700 Misin19G054700 Misin02G427300 MisinT218900 Misin07G065400 Misin05G355200 Misin08G281100 Misin08G104400 Misin12G195200 Misin07G000200 Misin18G157200 Misin16G006100 Misin07G482200 Misin18G270300 Misin01G264500 Misin05G211700
Misin02G351900 Misin02G395700 Misin15G100600 Misin17G176500 Misin11G272900 Misin08G122900 Misin03G125700 Misin14G043400 Misin07G296700 Misin08G106700 Misin12G099500 MisinT472300 Misin03G255500 Misin06G349400 Misin03G358200 Misin17G080100 Misin11G099000 Misin06G019100 Misin05G157000 Misin18G037900 Misin08G245800 Misin07G102000 Misin02G409800 Misin15G181100 Misin07G002100
Misin07G545500 Misin09G206000 Misin08G284100 Misin13G072700 Misin11G074300 Misin15G076700 Misin04G360500 Misin07G293600 Misin04G192300 Misin04G108500 Misin11G120200 Misin14G143900 Misin08G109400 Misin12G194000 Misin16G132000 Misin06G266600 MisinT070600 MisinT585800 Misin05G325800 Misin09G205900 Misin16G127100 Misin03G243100 Misin19G273600 Misin08G274000 MisinT264000
Misin02G186900 Misin06G356000 Misin06G228700 Misin13G170800 Misin01G136300 Misin03G189100 Misin04G264800 Misin06G038200 Misin08G243800 Misin18G005000 Misin07G219200 Misin18G157100 Misin08G055900 Misin11G264000 Misin17G070300 Misin16G063400 Misin07G441800 Misin13G172700 MisinT289200 Misin19G106100 Misin19G152700 Misin08G325300 Misin08G174100 Misin11G188200 Misin06G224700
Misin12G092500 Misin11G240200 Misin19G119900 Misin04G274000 Misin17G026500 Misin02G140800 Misin02G459000 MisinT507300 Misin17G208800 Misin08G247400 Misin05G009100 Misin05G024300 Misin16G229000 Misin19G153400 Misin11G103100 Misin03G254700 Misin18G271600 Misin03G165000 Misin08G136900 Misin16G072800 Misin02G129100 Misin04G188500 Misin07G108000 MisinT271900 Misin05G024400
Misin02G281700 Misin12G215200 Misin02G140900 Misin18G095400 MisinT330200 Misin07G164800 Misin06G287200 Misin03G096900 Misin01G498600 Misin12G258000 Misin04G253500 Misin02G439500 Misin17G126000 Misin03G157100 Misin04G173000 Misin03G104800 Misin02G255300 Misin12G003700 Misin07G257900 Misin03G267900 Misin12G079300 Misin01G465500 Misin16G167300 Misin04G175900 Misin08G168400
Misin07G040600 Misin18G144500 Misin17G098400 Misin17G232100 Misin04G226600 Misin13G156600 Misin19G018100 Misin04G187900 Misin12G226400 Misin05G061600 Misin07G460700 MisinT423600 Misin05G024800 Misin12G145700 Misin01G352300 Misin04G286300 Misin04G197300 Misin11G075200 Misin08G238000 Misin04G277300 Misin12G194600 Misin04G017700 Misin17G100600 Misin01G293100 Misin07G249100
Misin07G107000 Misin01G348800 Misin16G263500 Misin12G189100 Misin01G316000 Misin02G240400 Misin17G070600 Misin07G213100 MisinT211500 Misin04G188200 MisinT166900 Misin05G358500 Misin17G105500 Misin01G325200 Misin02G305200 Misin11G023800 MisinT054500 Misin03G235700 Misin05G316900 Misin04G122400 Misin08G323300 Misin07G107100 Misin18G008400 Misin11G236300 Misin17G102400
Misin19G094800 Misin05G393700 Misin19G153500 Misin15G137600 Misin06G018800 Misin04G214400 Misin07G447900 Misin19G107600 Misin06G019200 Misin03G178400 Misin12G277000 Misin11G153400 MisinT035800 Misin07G108100 Misin07G348300 MisinT022600 Misin02G263600 Misin18G249000 MisinT555200 Misin11G235800 Misin18G278500 Misin14G084200 Misin11G202100 Misin05G378200 Misin11G193300
Misin01G401000 Misin14G109900 Misin06G062400 Misin02G450300 Misin15G137700 Misin07G421200 Misin04G201100 Misin05G370100 Misin02G348700 Misin14G150400 Misin03G257600 Misin18G121600 Misin07G161800 Misin02G123900 Misin03G336600 Misin01G124900 Misin07G026700 Misin07G228000 Misin15G144100 Misin02G203600 Misin04G197200 Misin05G140400 MisinT022800 Misin07G440700 Misin17G132100
MisinT033300 Misin07G100500 Misin11G004700 Misin06G293400 Misin06G064200 Misin07G002600 Misin03G154400 Misin17G266600 Misin01G194800 Misin01G421500 Misin11G125400 Misin04G125300 Misin07G293700 Misin03G356000 Misin08G274800 Misin18G227800 Misin18G156700 Misin04G188300 Misin03G252600 Misin18G107700 Misin08G216800 Misin04G162100 Misin18G104600 Misin04G385600 Misin12G031400
Misin03G196500 Misin01G126600 Misin02G293800 Misin07G293800 Misin03G168300 Misin11G179400 Misin19G070600 Misin18G211200 Misin19G244100 Misin12G219700 Misin16G066200 Misin07G520800 Misin01G452200 Misin10G152100 Misin16G223500 Misin19G180600 Misin19G066400 MisinT375200 Misin08G025400 Misin15G104800 Misin17G003400 Misin08G332200 Misin07G352900 Misin07G366900 Misin08G322900
Misin17G098300 MisinT228500 Misin02G409400 Misin15G040200 Misin05G066300 Misin05G000100 Misin16G179300 MisinT018300 Misin16G126900 Misin01G358600 Misin04G294000 Misin05G323100 Misin19G113500 Misin14G083300 Misin03G010400 Misin04G137800 Misin04G377600 Misin07G381600 Misin18G068900 Misin04G272600 Misin17G241900 Misin03G141500 MisinT450600 Misin07G371500 Misin08G238900
Misin02G352600 Misin02G322200 Misin06G018600 MisinT067100 Misin01G215100 Misin01G187400 Misin15G104900 MisinT496100 Misin12G217500 MisinT016000 MisinT112100 MisinT532000 Misin04G103900 Misin02G418500 Misin11G192800 Misin08G100600 Misin15G008000 Misin18G111300 Misin01G413400 Misin01G402500 Misin08G168600 Misin17G067100 Misin07G482800 Misin17G021900 Misin17G046800
Misin02G041300 Misin12G099600 Misin04G260600 Misin08G065800 Misin03G093000 Misin06G383600 Misin08G168700 MisinT258300 Misin05G387900 Misin07G161900 Misin01G294700 Misin14G038200 Misin17G061300 Misin03G168200 Misin07G451000 Misin06G127900 Misin09G177300 Misin02G168400 Misin07G159900 Misin18G157400 Misin01G480200 Misin05G104700 Misin13G120500 Misin13G154400 MisinT460300
Misin05G269700 Misin01G129900 Misin07G055300 Misin04G383400 Misin03G272000 Misin07G487900 Misin16G088200 Misin14G153700 MisinT487200 Misin11G195500 Misin08G105000 Misin19G241800 Misin08G177000 Misin03G231500 Misin09G206200 Misin08G040700 Misin04G175500 Misin01G056500 Misin06G124800 MisinT170000 Misin05G262600 Misin19G196600 Misin05G282800 MisinT393800 Misin17G172700
Misin06G255700 Misin17G229600 Misin12G131900 Misin10G174300 Misin16G110600 Misin03G011700 Misin11G090300 Misin18G011900 Misin15G008100 Misin03G168100 Misin12G249400 Misin13G100500 Misin01G400600 Misin06G310900 Misin04G117400 Misin07G210900 Misin18G082700 Misin05G128500 Misin02G438800 Misin17G102500 Misin16G058900 Misin01G353600 Misin12G249700 Misin12G129000 Misin04G275500
Misin06G274100 Misin19G101400 Misin03G262900 Misin07G181100 Misin07G452200 Misin12G219600 Misin16G205200 Misin07G256500 Misin07G108200 Misin07G493700 Misin07G379600 Misin13G005600 Misin04G197400 Misin06G306400 Misin01G480300 Misin12G083800 Misin19G004400 Misin06G047000 Misin01G327800 Misin18G188500 Misin16G072500 Misin03G334600 Misin06G362200 Misin07G444300 Misin08G256200
Misin19G243400 Misin18G246700 Misin15G023300 Misin10G174500 Misin02G311200 Misin01G032600 Misin02G284400 Misin07G450500 Misin16G236500 Misin02G456500 Misin08G279100 Misin07G340100 Misin12G163400 Misin11G173000 Misin13G144100 Misin13G191100 Misin02G357800 Misin13G124700 Misin07G518900 Misin19G102500 Misin08G166300 Misin08G152400 Misin12G219000 Misin05G221900 Misin08G106200
Misin18G157700 Misin06G392900 Misin07G490700 Misin18G156600 Misin12G279400 Misin13G193500 Misin01G125000 Misin04G283500 Misin16G126800 Misin19G050600 Misin11G103000 Misin17G179700 Misin11G026300 Misin06G149200 Misin03G196200 Misin17G007100 Misin01G412900 Misin06G065900 Misin03G156700 Misin13G066800 MisinT437200 Misin02G411000 Misin07G521100 Misin12G219300 Misin11G183500
Misin19G046000 MisinT271800 Misin05G141700 Misin16G095300 Misin18G103100 Misin06G129100 Misin07G151400 Misin01G303700 Misin15G049400 Misin06G324100 Misin12G107300 Misin07G221100 Misin18G156800 Misin11G248600

Protein homeostasis > ubiquitin-proteasome system > ubiquitin-fold protein conjugation > ubiquitin conjugation (ubiquitylation) > polyubiquitination (24):
- Misin01G108500
- Misin02G094500
- Misin03G133200
- Misin04G017700
- Misin04G125300
- Misin04G156200
- Misin05G378200
- Misin05G387900
- Misin06G317400
- Misin06G383600
- Misin06G392900
- Misin07G181100
- Misin07G219200
- Misin08G123800
- Misin13G193500
- Misin15G104900
- Misin16G164800
- Misin17G162300
- Misin18G188500
- Misin19G180600
- MisinT035800
- MisinT238300
- MisinT370300
- MisinT510600

Protein homeostasis > ubiquitin-proteasome system > ubiquitin-fold protein conjugation > ubiquitin conjugation (ubiquitylation) > ubiquitin receptor regulatory protein (DA1) (11):
Misin14G144600 Misin19G074500 Misin14G100400 Misin15G163700 Misin02G140500 Misin01G135900 Misin14G144800 Misin18G072600 Misin05G154000 Misin02G391200 Misin08G013000
